Organism: Devosia soli. Proteins placed by automatic annotation (unreviewed entries).

Member: aldose 1-epimerase (EC 5.1.3.3). Genes: VW35_09765 (A0A0F5L949)
  alpha-D-glucose = beta-D-glucose [RHEA:10264]

Pathway: hexose metabolism (carbohydrate metabolism) in Devosia soli.
